Metabolism of xenobiotics by cytochrome P450 in unclassified Flavonifractor (metagenomic species pangenome msp_0634)
Subsystem of Gut microbiome atlas model msp_0634, a genome-scale metabolic model of unclassified Flavonifractor (metagenomic species pangenome msp_0634). It holds 19 reactions.
The model file names no subsystems; reactions are grouped by the subsystem or pathway that their identifiers have in BiGG, VMH, KEGG or MetaCyc, so a group may be only a fragment of its pathway.

- NADP + 1,2-Dihydronaphthalene-1,2-diol -> NADPH + H+ + 1,2-Naphthalenediol in the cytosol. 1,2-Dihydronaphthalene-1,2-diol dehydrogenase (EC 1.3.1.20), no gene assigned.
- S-(2,2-Dichloro-1-hydroxy)ethyl glutathione -> GSH + 2,2-Dichloroacetaldehyde in the cytosol. 2,2-Dichloroacetaldehyde:glutathione R-transferase (EC 2.5.1.18), no gene assigned.
- GSH + (1R,2S)-Naphthalene epoxide -> (1R)-Hydroxy-(2R)-glutathionyl-1,2-dihydronaphthalene in the cytosol. RX:glutathione R-transferase (EC 2.5.1.18), no gene assigned.
- GSH + (1S,2R)-Naphthalene epoxide -> (1R)-Glutathionyl-(2R)-hydroxy-1,2-dihydronaphthalene in the cytosol. RX:glutathione R-transferase (EC 2.5.1.18), no gene assigned.
- GSH + (1S,2R)-Naphthalene epoxide -> (1S)-Hydroxy-(2S)-glutathionyl-1,2-dihydronaphthalene in the cytosol. RX:glutathione R-transferase (EC 2.5.1.18), no gene assigned.
- GSH + 1-Nitronaphthalene-7,8-oxide -> 1-Nitro-7-hydroxy-8-glutathionyl-7,8-dihydronaphthalene in the cytosol. 1-Nitronaphthalene-7,8-oxide:glutathione R-transferase (EC 2.5.1.18), no gene assigned.
- GSH + 1-Nitronaphthalene-7,8-oxide -> 1-Nitro-7-glutathionyl-8-hydroxy-7,8-dihydronaphthalene in the cytosol. 1-Nitronaphthalene-7,8-oxide:glutathione R-transferase (EC 2.5.1.18), no gene assigned.
- GSH + 1-Nitronaphthalene-5,6-oxide -> 1-Nitro-5-hydroxy-6-glutathionyl-5,6-dihydronaphthalene in the cytosol. 1-Nitronaphthalene-5,6-oxide:glutathione R-transferase (EC 2.5.1.18), no gene assigned.
- GSH + 1-Nitronaphthalene-5,6-oxide -> 1-Nitro-5-glutathionyl-6-hydroxy-5,6-dihydronaphthalene in the cytosol. 1-Nitronaphthalene-5,6-oxide:glutathione R-transferase (EC 2.5.1.18), no gene assigned.
- GSH + Bromobenzene-3,4-oxide <-> 3,4-Dihydro-3-hydroxy-4-S-glutathionyl bromobenzene in the cytosol. Bromobenzene-3,4-oxide:glutathione R-transferase (EC 2.5.1.18), no gene assigned.
- GSH + Bromobenzene-2,3-oxide <-> 2,3-Dihydro-2-S-glutathionyl-3-hydroxy bromobenzene in the cytosol. Bromobenzene-2,3-oxide:glutathione R-transferase (EC 2.5.1.18), no gene assigned.
- GSH + Benzo[a]pyrene-4,5-oxide -> 4,5-Dihydro-4-hydroxy-5-S-glutathionyl-benzo[a]pyrene in the cytosol. Benzo[a]pyrene-4,5-oxide:glutathione R-transferase (EC 2.5.1.18), no gene assigned.
- GSH + Benzo[a]pyrene-7,8-diol <-> H2O + 7,8-Dihydro-7-hydroxy-8-S-glutathionyl-benzo[a]pyrene in the cytosol. Benzo[a]pyrene-7,8-diol:glutathione R-transferase (EC 2.5.1.18), no gene assigned.
- GSH + 2,2-Dichlorooxirane <-> H+ + Cl- + 2-(S-Glutathionyl)acetyl chloride in the cytosol. 1,1-Dichloroethylene epoxide:glutathione R-transferase (EC 2.5.1.18), no gene assigned.
- GSH + Chloroacetyl chloride <-> H+ + Cl- + S-(2-Chloroacetyl)glutathione in the cytosol. Chloroacetyl chloride:glutathione R-transferase (EC 2.5.1.18), no gene assigned.
- GSH + TCE <-> H+ + Cl- + DCVG in the cytosol. Trichloroethene:glutathione R-transferase (EC 2.5.1.18), no gene assigned.
- GSH + 2-(S-Glutathionyl)acetyl chloride <-> H+ + Cl- + 2-(S-Glutathionyl)acetyl glutathione in the cytosol. 2-(S-Glutathionyl)acetyl chloride:glutathione R-transferase (EC 2.5.1.18), no gene assigned.
- GSH + 1,2-Dibromoethane <-> H+ + 2 HBr + Glutathione episulfonium ion in the cytosol. 1,2-Dibromoethane:glutathione R-transferase (EC 2.5.1.18), no gene assigned.
- GSH + 2-Bromoacetaldehyde <-> H+ + HBr + S-(Formylmethyl)glutathione in the cytosol. 2-Bromoacetaldehyde:glutathione R-transferase (EC 2.5.1.18), no gene assigned.